EMBL GEMs Lactobacillus tucceti DSM 20183: Alanine and Aspartate Metabolism
Organism: Lactobacillus tucceti DSM 20183
5 reactions and 7 genes.
The model file names no subsystems; reactions are grouped by the subsystem or pathway that their identifiers have in BiGG, VMH, KEGG or MetaCyc, so a group may be only a fragment of its pathway.

reaction | equation | compartment | EC | gene rule | PMID
Alanine racemase | L-Alanine <=> D-Alanine | cytosol | 5.1.1.1 | WP_057764760.1 | -
L-alanine transaminase | 2-Oxoglutarate + L-Alanine <=> L-Glutamate + Pyruvate | cytosol | 2.6.1.2 | WP_057766277.1 or WP_057767312.1 | -
Aspartate transaminase | 2-Oxoglutarate + L-Aspartate <=> L-Glutamate + Oxaloacetate | cytosol | 2.6.1.1 | WP_057766277.1 or WP_057767196.1 | -
Asparagine synthase (glutamine-hydrolysing) | L-Aspartate + ATP + L-Glutamine + H2O => AMP + L-Asparagine + L-Glutamate + H+ + Diphosphate | cytosol | 6.3.5.4 | WP_057763693.1 or WP_057765192.1 | -
Asparagine synthetase | L-Aspartate + ATP + Ammonium => AMP + L-Asparagine + H+ + Diphosphate | cytosol | 6.3.1.1 | WP_057767192.1 | -

Genes: WP_057764760.1, WP_057766277.1, WP_057767312.1, WP_057763693.1, WP_057765192.1, WP_057767192.1, WP_057767196.1